L-valine biosynthesis in Protomyces lactucae-debilis

Class: Amino-acid biosynthesis. Proteins placed by automatic annotation (unreviewed entries).

Sub-pathway: L-valine from pyruvate
Step 1 of 4: acetolactate synthase (EC 2.2.1.6). Genes: BCR37DRAFT_19977 (A0A1Y2FVF2)
  2 pyruvate + H(+) = (2S)-2-acetolactate + CO2 [RHEA:25249]
Step 2 of 4: ketol-acid reductoisomerase (NADP(+)) (EC 1.1.1.86); ketol-acid reductoisomerase [NAD(P)(+)] (EC 1.1.1.383). Genes: BCR37DRAFT_280742 (A0A1Y2FIR5)
  (2R)-2,3-dihydroxy-3-methylbutanoate + NADP(+) = (2S)-2-acetolactate + NADPH + H(+) [RHEA:22068]
  (2R,3R)-2,3-dihydroxy-3-methylpentanoate + NADP(+) = (S)-2-ethyl-2-hydroxy-3-oxobutanoate + NADPH + H(+) [RHEA:13493]
Step 3 of 4: dihydroxy-acid dehydratase (EC 4.2.1.9). Genes: BCR37DRAFT_379726 (A0A1Y2FFJ8)
  (2R,3R)-2,3-dihydroxy-3-methylpentanoate = (S)-3-methyl-2-oxopentanoate + H2O [RHEA:27694]
  (2R)-2,3-dihydroxy-3-methylbutanoate = 3-methyl-2-oxobutanoate + H2O [RHEA:24809]

Not placed at a step:
Other members. Genes: BCR37DRAFT_379050 (A0A1Y2FI84)
